# Glycerophospholipid metabolism - Kineococcus radiotolerans
KEGG pathway kra00564
Organism: Kineococcus radiotolerans (Prokaryotes > Bacteria > Actinomycetota > Kineococcus)
Derived from the reference map by orthology, which does not show that the pathway is active here.
Class: Metabolism > Lipid metabolism

Reactions:
* Phosphatidate => CDP-diacylglycerol. CTP + Phosphatidate <=> Diphosphate + CDP-diacylglycerol (R01799, EC 2.7.7.41). Catalysed by phosphatidate cytidylyltransferase: Krad_1419.
* 1,2-Diacyl-sn-glycerol => Phosphatidate. ATP + 1,2-Diacyl-sn-glycerol <=> ADP + Phosphatidate (R02240, EC 2.7.1.107). Catalysed by diacylglycerol kinase (ATP): Krad_1884.
* sn-Glycero-3-phosphocholine => sn-Glycerol 3-phosphate + Choline. sn-Glycero-3-phosphocholine + H2O <=> Choline + sn-Glycerol 3-phosphate (R01030, EC 3.1.4.46). Catalysed by glycerophosphoryl diester phosphodiesterase: Krad_0298, Krad_1894, Krad_3613.
* sn-Glycerol 3-phosphate <=> Glycerone phosphate. sn-Glycerol 3-phosphate + NAD+ <=> Glycerone phosphate + NADH + H+ (R00842, EC 1.1.1.94). Catalysed by glycerol-3-phosphate dehydrogenase (NAD(P)+): Krad_1615.
* 1-Acyl-sn-glycerol 3-phosphate => Phosphatidate. Phosphatidate + CoA <=> 1-Acyl-sn-glycerol 3-phosphate + Acyl-CoA (R02241, EC 2.3.1.51). Catalysed by 1-acyl-sn-glycerol-3-phosphate acyltransferase: Krad_1173, Krad_3116, Krad_3235, Krad_4169.
* sn-Glycerol 3-phosphate <=> Glycerone phosphate. sn-Glycerol 3-phosphate + NADP+ <=> Glycerone phosphate + NADPH + H+ (R00844, EC 1.1.1.94). Catalysed by glycerol-3-phosphate dehydrogenase (NAD(P)+): Krad_1615.
* sn-Glycerol 3-phosphate <=> Glycerone phosphate. sn-Glycerol 3-phosphate + FAD <=> Glycerone phosphate + FADH2 (R00848, EC 1.1.5.3). Catalysed by glycerol-3-phosphate dehydrogenase: Krad_1009.
* sn-Glycerol 3-phosphate => CDP-glycerol. CTP + sn-Glycerol 3-phosphate <=> Diphosphate + CDP-glycerol (R00856, EC 2.7.7.39). Catalysed by glycerol-3-phosphate cytidylyltransferase: Krad_1824.
* sn-Glycero-3-phosphoethanolamine => Ethanolamine + sn-Glycerol 3-phosphate. sn-Glycero-3-phosphoethanolamine + H2O <=> Ethanolamine + sn-Glycerol 3-phosphate (R01470, EC 3.1.4.46). Catalysed by glycerophosphoryl diester phosphodiesterase: Krad_0298, Krad_1894, Krad_3613.
* CDP-diacylglycerol => Phosphatidylglycerophosphate. CDP-diacylglycerol + sn-Glycerol 3-phosphate <=> CMP + Phosphatidylglycerophosphate (R01801, EC 2.7.8.5). Catalysed by CDP-diacylglycerol---glycerol-3-phosphate 3-phosphatidyltransferase: Krad_1485.
* CDP-diacylglycerol + Phosphatidylglycerol => Cardiolipin. Phosphatidylglycerol + CDP-diacylglycerol <=> Cardiolipin + CMP (R02030, EC 2.7.8.41). Catalysed by cardiolipin synthase (CMP-forming): Krad_3101.
* Phosphatidylglycerol => Cardiolipin. 2 Phosphatidylglycerol <=> Cardiolipin + Glycerol (R07390, EC 2.7.8.-). Catalysed by cardiolipin synthase A/B: Krad_4114, Krad_4302.

Compounds on the reference map, across all species:
Acyl-CoA; L-Serine; Acetaldehyde; sn-Glycerol 3-phosphate; Glycerone phosphate; Choline; Phosphatidylcholine; Ethanolamine; CDP-diacylglycerol; CDP-choline; Phosphatidylglycerol; Ethanolamine phosphate; Phosphatidylethanolamine; Phosphatidate; CDP-glycerol; CDP-ethanolamine; Choline phosphate; sn-Glycerol 1-phosphate; 1,2-Diacyl-sn-glycerol; sn-Glycero-3-phosphocholine; 1-Acyl-sn-glycerol 3-phosphate; 1-Phosphatidyl-D-myo-inositol; N-Methylethanolamine phosphate; sn-Glycero-3-phosphoethanolamine; Phosphatidyl-N-methylethanolamine; Acetylcholine; Phosphatidylserine; Acylglycerone phosphate; 1-Acylglycerophosphoinositol; L-Serine-phosphoethanolamine; Phosphatidylglycerophosphate; 2-Acyl-sn-glycerol 3-phosphate; 1-Acyl-sn-glycero-3-phosphocholine; 2-Acyl-sn-glycero-3-phosphocholine; Phosphatidyl-N-dimethylethanolamine; 1-Acyl-sn-glycero-3-phosphoethanolamine; 3-(O-Geranylgeranyl)-sn-glycerol 1-phosphate; 2,3-Bis-(O-geranylgeranyl)-sn-glycerol 1-phosphate; 2-Acyl-sn-glycero-3-phosphoethanolamine; 2-Acyl-sn-glycero-3-phosphoserine; Aminoacyl-phosphatidylglycerol; Cardiolipin; Triethanolamine; Diethanolamine; Phosphodimethylethanolamine; CDP-2,3-bis-(O-geranylgeranyl)-sn-glycerol; 1-Acyl-sn-glycero-3-phosphoserine; 1-Acyl-sn-glycero-3-phosphoglycerol; Monolysocardiolipin; Diacylglycerylhomoserine; Diacylglyceryl-N,N,N-trimethylhomoserine; 2,3-Bis-(O-geranylgeranyl)-sn-glycero-1-phospho-L-serine; 2,3-Bis-(O-phytanyl)-sn-glycerol 1-phosphate; Heptaprenylglyceryl phosphate; Heptaprenylglycerol; Diacetylheptaprenylglycerol

Related pathways:
* Glycolysis / Gluconeogenesis; Glycine, serine and threonine metabolism; Glycerolipid metabolism; Inositol phosphate metabolism; Pyruvate metabolism
